L-valine biosynthesis in Noviherbaspirillum cavernae

Class: Amino-acid biosynthesis. Proteins placed by automatic annotation (unreviewed entries).

Sub-pathway: L-valine from pyruvate
Step 1 of 4: acetolactate synthase (EC 2.2.1.6). Genes: D3870_10500 (A0A418X1R9), D3870_10495 (A0A418X1S1)
  2 pyruvate + H(+) = (2S)-2-acetolactate + CO2 [RHEA:25249]
Step 2 of 4: ketol-acid reductoisomerase (NADP(+)) (EC 1.1.1.86); ketol-acid reductoisomerase [NAD(P)(+)] (EC 1.1.1.383). Genes: ilvC (D3870_10490, A0A418X1Q4)
  (2R)-2,3-dihydroxy-3-methylbutanoate + NADP(+) = (2S)-2-acetolactate + NADPH + H(+) [RHEA:22068]
  (2R,3R)-2,3-dihydroxy-3-methylpentanoate + NADP(+) = (S)-2-ethyl-2-hydroxy-3-oxobutanoate + NADPH + H(+) [RHEA:13493]
Step 3 of 4: dihydroxy-acid dehydratase (EC 4.2.1.9). Genes: ilvD (D3870_04475, A0A418WZ50)
  (2R,3R)-2,3-dihydroxy-3-methylpentanoate = (S)-3-methyl-2-oxopentanoate + H2O [RHEA:27694]
  (2R)-2,3-dihydroxy-3-methylbutanoate = 3-methyl-2-oxobutanoate + H2O [RHEA:24809]
Step 4 of 4: branched-chain-amino-acid transaminase (EC 2.6.1.42). Genes: ilvE (D3870_03545, A0A418WYB2)
  L-isoleucine + 2-oxoglutarate = (S)-3-methyl-2-oxopentanoate + L-glutamate [RHEA:24801]
  L-leucine + 2-oxoglutarate = 4-methyl-2-oxopentanoate + L-glutamate [RHEA:18321]
  L-valine + 2-oxoglutarate = 3-methyl-2-oxobutanoate + L-glutamate [RHEA:24813]
